AGORA2 Brevibacillus brevis FJAT 0809 GLX: Plant polysaccharide degradation
Organism: Brevibacillus brevis FJAT 0809 GLX
4 reactions and 3 genes.

- Apigenin 7-O-beta-D-glucoside + UDP-apiose <-> Apigenin 7-O-[beta-D-apiosyl-(1->2)-beta-D-glucoside] + proton + UDP in the cytosol. UDP-apiose:apigenin 7-O-beta-D-glucoside 2-O-beta-D-apiofuranosyltransferase, encoded by MYS_RS0103070.
- Water + Melibiose -> D-Galactose + D-glucose in the cytosol. a-galactosidase (melibiose) (EC 3.2.1.22), encoded by MYS_RS0111150 or MYS_RS0111175.
- Water + Stachyose <-> D-Galactose + Raffinose in the cytosol. a-galactosidase (stachyose) (EC 3.2.1.22), encoded by MYS_RS0111175 or MYS_RS0111150.
- Water + Raffinose -> D-Galactose + Sucrose in the cytosol. Raffinose galactohydrolase (EC 3.2.1.22), encoded by MYS_RS0111150 or MYS_RS0111175.

Genes: MYS_RS0103070, MYS_RS0111150, MYS_RS0111175